RNA polymerase in Cyclobacterium marinum DSM 745

Genome GCF_000222485.1 (Bacteroidota); 6 of 16 orthologous groups present.

- RpoA, DNA-directed RNA polymerase, alpha subunit/40 kD subunit (COG0202): CYCMA_RS12955 (WP_014020647.1, 329 aa)
- RpoB, DNA-directed RNA polymerase, beta subunit/140 kD subunit (COG0085): CYCMA_RS12785 (WP_014020614.1, 1291 aa)
- RpoC, DNA-directed RNA polymerase, beta' subunit/160 kD subunit (COG0086): CYCMA_RS12790 (WP_014020615.1, 1436 aa)
- RpoD, DNA-directed RNA polymerase, sigma subunit (sigma70/sigma32) (COG0568): CYCMA_RS15495 (WP_014021150.1, 287 aa)
- RpoE, DNA-directed RNA polymerase specialized sigma subunit, sigma24 family (COG1595): CYCMA_RS00605 (WP_014018202.1, 156 aa), CYCMA_RS00800 (WP_014018239.1, 176 aa), CYCMA_RS00910 (WP_014018261.1, 175 aa), CYCMA_RS02195 (WP_211209933.1, 122 aa), CYCMA_RS03705 (WP_014018821.1, 190 aa), CYCMA_RS04190 (WP_014018920.1, 163 aa), CYCMA_RS05305 (WP_014019148.1, 182 aa), CYCMA_RS06095 (WP_014019305.1, 198 aa), CYCMA_RS06165 (WP_014019319.1, 206 aa), CYCMA_RS06370 (WP_014019359.1, 170 aa), CYCMA_RS08205 (WP_014019711.1, 194 aa), CYCMA_RS10460 (WP_014020160.1, 161 aa), CYCMA_RS11400 (WP_014020346.1, 200 aa), CYCMA_RS11560 (WP_014020379.1, 194 aa), CYCMA_RS11690 (WP_014020404.1, 203 aa), CYCMA_RS12120 (WP_157466703.1, 198 aa), CYCMA_RS12670 (WP_014020595.1, 196 aa), CYCMA_RS14420 (WP_014020937.1, 163 aa), CYCMA_RS14670 (WP_014020983.1, 231 aa), CYCMA_RS15845 (WP_014021224.1, 177 aa), CYCMA_RS16700 (WP_014021391.1, 171 aa), CYCMA_RS17875 (WP_014021616.1, 202 aa), CYCMA_RS18140 (WP_014021668.1, 199 aa), CYCMA_RS18575 (WP_014021755.1, 200 aa), CYCMA_RS18715 (WP_014021782.1, 206 aa), CYCMA_RS19190 (WP_014021873.1, 201 aa), CYCMA_RS19235 (WP_014021882.1, 203 aa), CYCMA_RS20400 (WP_014022113.1, 195 aa), CYCMA_RS21445 (WP_014022324.1, 207 aa), CYCMA_RS21515 (WP_014022338.1, 182 aa), CYCMA_RS23200 (WP_014022661.1, 195 aa), CYCMA_RS23255 (WP_014022672.1, 188 aa), CYCMA_RS23430 (WP_014022706.1, 179 aa), CYCMA_RS23875 (WP_014022800.1, 206 aa), CYCMA_RS23915 (WP_014022808.1, 188 aa), CYCMA_RS24810 (WP_014022987.1, 221 aa), CYCMA_RS24815 (WP_014022989.1, 171 aa), CYCMA_RS24910 (WP_014023008.1, 195 aa), CYCMA_RS25115 (WP_014023050.1, 203 aa)
- RpoN, DNA-directed RNA polymerase specialized sigma subunit, sigma54 homolog (COG1508): CYCMA_RS13630 (WP_014020788.1, 484 aa)
Not found in this genome: RpoE (COG3343), RpoEps (COG5503), RpoF (COG1460), RpoZ (COG1758), FliA (COG1191), RPB5 (COG2012), RPB7 (COG1095), RPB9 (COG1594), RPB11 (COG1761), RPC10 (COG1996)
